Pathway: D-Amino acid metabolism - Achromobacter xylosoxidans A8
KEGG pathway axy00470
Organism: Achromobacter xylosoxidans A8 (Prokaryotes > Bacteria > Betaproteobacteria > Achromobacter)
Genes are placed on KEGG's reference pathway by orthology. The organism may not use every step.
Class: Metabolism > Metabolism of other amino acids

Reactions:
- 1-Pyrroline-4-hydroxy-2-carboxylate => 2,5-Dioxopentanoate. 1-Pyrroline-4-hydroxy-2-carboxylate + H2O <=> 2,5-Dioxopentanoate + Ammonia (R02280, EC 3.5.4.22). Catalysed by 1-pyrroline-4-hydroxy-2-carboxylate deaminase: AXYL_00724, AXYL_02984.
- D-Arginine => 5-Guanidino-2-oxopentanoate. D-Arginine + Acceptor + H2O <=> 5-Guanidino-2-oxopentanoate + Ammonia + Reduced acceptor (R11018, EC 1.4.99.6). Catalysed by D-arginine dehydrogenase: AXYL_01314.
- D-Ornithine <=> 5-Amino-2-oxopentanoic acid. D-Ornithine + 2-Oxo acid <=> 5-Amino-2-oxopentanoic acid + D-Amino acid (R02459, EC 2.6.1.21). Catalysed by D-alanine transaminase: AXYL_03859, AXYL_06268.
- D-Arginine <=> 5-Guanidino-2-oxopentanoate. D-Arginine + 2-Oxo acid <=> 5-Guanidino-2-oxopentanoate + D-Amino acid (R02924, EC 2.6.1.21). Catalysed by D-alanine transaminase: AXYL_03859, AXYL_06268.
- L-Alanine <=> D-Alanine (R00401, EC 5.1.1.1). Catalysed by alanine racemase: alr (AXYL_04184).
- D-Alanine <=> Pyruvate. D-Alanine + 2-Oxoglutarate <=> Pyruvate + D-Glutamate (R01148, EC 2.6.1.21). Catalysed by D-alanine transaminase: AXYL_03859, AXYL_06268.
- D-Alanine => D-Alanyl-D-alanine. ATP + 2 D-Alanine <=> ADP + Orthophosphate + D-Alanyl-D-alanine (R01150, EC 6.3.2.4). Catalysed by D-alanine-D-alanine ligase: ddl (AXYL_00791).
- D-Alanine <=> Pyruvate. D-Amino acid + Pyruvate <=> 2-Oxo acid + D-Alanine (R01344, EC 2.6.1.21). Catalysed by D-alanine transaminase: AXYL_03859, AXYL_06268.
- D-Alanine => O-D-Alanyl-poly(ribitol phosphate). ATP + D-Alanine + Poly(ribitol phosphate) <=> AMP + Diphosphate + O-D-Alanyl-poly(ribitol phosphate) (R02718, EC 6.1.1.13). Catalysed by D-alanine--poly(phosphoribitol) ligase subunit 1: dltA (AXYL_00634); D-alanine--poly(phosphoribitol) ligase subunit 2: acpP1 (AXYL_00630).
- L-Aspartate <=> D-Aspartate (R00491, EC 5.1.1.13). Catalysed by aspartate racemase: AXYL_02385, AXYL_03309.
- D-Glutamate => UDP-N-acetylmuramoyl-L-alanyl-D-glutamate. ATP + UDP-N-acetylmuramoyl-L-alanine + D-Glutamate <=> ADP + Orthophosphate + UDP-N-acetylmuramoyl-L-alanyl-D-glutamate (R02783, EC 6.3.2.9). Catalysed by UDP-N-acetylmuramoylalanine--D-glutamate ligase: murD (AXYL_00787).
- L-Glutamate <=> D-Glutamate (R00260, EC 5.1.1.3). Catalysed by glutamate racemase: murI (AXYL_05200).
- D-Serine <=> Pyruvate. D-Serine <=> Pyruvate + Ammonia (R00221, EC 4.3.1.18). Catalysed by D-serine dehydratase: dsdA (AXYL_01340).
- D-Phenylalanine => Phenylpyruvate. D-Phenylalanine + H2O + Quinone <=> Phenylpyruvate + Ammonia + Hydroquinone (R01374, EC 1.4.5.1). Catalysed by D-amino-acid dehydrogenase: dadA1 (AXYL_02153), dadA2 (AXYL_02365), dadA3 (AXYL_03463), dadA4 (AXYL_04304), AXYL_05806.
- D-Phenylalanine <=> Phenylpyruvate. D-Phenylalanine + 2-Oxoglutarate <=> Phenylpyruvate + D-Glutamate (R01582, EC 2.6.1.21). Catalysed by D-alanine transaminase: AXYL_03859, AXYL_06268.
- L-Proline <=> D-Proline (R01255, EC 5.1.1.4). Catalysed by proline racemase: AXYL_04854.
- D-Threonine <=> Acetaldehyde + Glycine. D-Threonine <=> Glycine + Acetaldehyde (R08195, EC 4.1.2.42). Catalysed by D-threonine aldolase: AXYL_00071.
- LL-2,6-Diaminoheptanedioate <=> meso-2,6-Diaminoheptanedioate (R02735, EC 5.1.1.7). Catalysed by diaminopimelate epimerase: dapF (AXYL_06246).
- meso-2,6-Diaminoheptanedioate => L-Lysine. meso-2,6-Diaminoheptanedioate <=> L-Lysine + CO2 (R00451, EC 4.1.1.20). Catalysed by diaminopimelate decarboxylase: lysA1 (AXYL_04156), lysA2 (AXYL_06380).
- D-Lysine => 6-Amino-2-oxohexanoate. D-Lysine + 2-Oxo acid <=> 6-Amino-2-oxohexanoate + D-Amino acid (R02851, EC 2.6.1.21). Catalysed by D-alanine transaminase: AXYL_03859, AXYL_06268.
